Pantothenate biosynthesis II

Organism: Rosa chinensis
Source: Plant Reactome R-RCH-1119544; GO: pantothenate biosynthetic process (GO:0015940)

Inferred computationally, by protein orthology, from the curated rice pathway; names of forms and residue numbers follow that pathway's proteins.

Parent pathway: Cofactor biosyntheses

Steps, following the curated links (steps without a link are placed after those that make their inputs):

1. Branched-chain amino acid aminotransferase
Inputs: 2OG + L-Val
Outputs: KIV + L-Glu
Location: cytosol
Enzyme or catalyst: Homologues of cytokinin-O-glucosyltransferase 2 (LOC_OS04G25800.1), branched-chain-amino-acid:2-oxoglutarate transaminase activity (EC 2.6.1.42)
Where:
  2OG = 2-oxoglutarate(2-)
  L-Val = L-valine zwitterion
  KIV = 3-methyl-2-oxobutanoate
  L-Glu = L-glutamate(1-)
  Homologues of cytokinin-O-glucosyltransferase 2 (LOC_OS04G25800.1) = any of LOC112188804, LOC112172336
Follows, from another pathway: dihydroxy-acid dehydratase (in Valine biosynthesis)
Followed by: step 2

2. 3-methyl-2-oxobutanoate hydroxymethyltransferase
Inputs: 5,10-methylene-THF + KIV + H2O
Outputs: 2-dehydropantoate + THF
Location: cytosol
Enzyme or catalyst: Homologues of 3-methyl-2-oxobutanoate hydroxymethyltransferase (LOC_OS01G12560.1), 3-methyl-2-oxobutanoate hydroxymethyltransferase activity (EC 2.1.2.11)
Where:
  5,10-methylene-THF = (6R)-5,10-methylenetetrahydrofolic acid
  2-dehydropantoate = 2-dehydropantoic acid
  THF = (6S)-5,6,7,8-tetrahydrofolate(2-)
  Homologues of 3-methyl-2-oxobutanoate hydroxymethyltransferase (LOC_OS01G12560.1) = any of LOC112182973, LOC112168960

3. Pantoate--beta-alanine ligase
Inputs: L-pantoate + b-Ala + ATP
Outputs: PanK + PPi + AMP
Location: cytosol
Enzyme or catalyst: LOC112172361, pantoate-beta-alanine ligase activity (EC 6.3.2.1)
Where:
  L-pantoate = (R)-pantoate
  b-Ala = beta-alanine zwitterion
  PanK = (R)-pantothenate
Leads on, in another pathway, to: Pantothenate kinase (in Pantothenate and coenzyme A biosynthesis III)

Participating genes (5): LOC112168960, LOC112172336, LOC112172361, LOC112182973, LOC112188804